# Seita.9G075100 targets

Organism: Setaria italica
Source: PlantRegMap
Method: promoter motif matches that lie in conserved elements or pass the FunTFBS conservation filter

Targets with a functional binding site (FunTFBS) (3):
Seita.2G125200, Seita.5G121400, Seita.7G296200

Targets with a motif in a conserved element (45):
Seita.9G227400 Seita.1G102200 Seita.4G192500 Seita.4G205200 Seita.1G315300 Seita.1G375100 Seita.2G024300 Seita.2G228600 Seita.7G274000 Seita.5G027400 Seita.9G059100 Seita.9G114000 Seita.4G248900 Seita.9G559100 Seita.1G283900 Seita.7G320100 Seita.9G365800 Seita.8G008700 Seita.9G492100 Seita.3G219800 Seita.1G300500 Seita.7G109100 Seita.3G128900 Seita.3G100700 Seita.5G077600
Seita.4G256800 Seita.9G147200 Seita.9G107000 Seita.5G415200 Seita.7G141500 Seita.7G265900 Seita.9G255900 Seita.1G290700 Seita.5G347700 Seita.3G303900 Seita.9G520500 Seita.1G238600 Seita.6G244500 Seita.2G228800 Seita.7G196800 Seita.9G513100 Seita.3G310100 Seita.1G121500 Seita.9G204200 Seita.5G464600
